MapMan bin: Phytohormone action > abscisic acid > biosynthesis > abscisic aldehyde oxidase
Species: Glycine max
Database: MapMan bin assignment (PLAZA 5.0)
Identifier: 11.1.1.7
Parent bin: Phytohormone action > abscisic acid > biosynthesis

Genes assigned to this bin (3):
- LOC100781659 (abscisic-aldehyde oxidase)
- LOC100781113 (abscisic-aldehyde oxidase)
- LOC100812604 (abscisic-aldehyde oxidase)
